Organism: Ancylobacter novellus DSM 506. Proteins placed by automatic annotation (unreviewed entries).

Sub-pathway: CO(2) and NH(3) from urea (urease route)
Step 1 of 1: urease (EC 3.5.1.5). Genes: ureA (Snov_1389, D7A8Z4), ureC (Snov_1390, D7A8Z5)
  urea + 2 H2O + H(+) = hydrogencarbonate + 2 NH4(+) [RHEA:20557]

Pathway: urea degradation (nitrogen metabolism) in Ancylobacter novellus DSM 506.
